AGORA2 Actinomyces georgiae DSM 6843: Cell wall biosynthesis
Organism: Actinomyces georgiae DSM 6843
51 reactions and 19 genes.

1. R07384 (CDPEAS)
   CMP + 2 proton + Plasmenylethanolamine <-> 1-Alkenyl-2-acylglycerol + CDP-ethanolamine(1-)  (cytosol)
   Genes: g.207006.CDS.1478

2. CDP-glycerol polyglycerophosphate glycerophosphotransferase (CDPGLYCGPT)
   N-Acetyl-beta-D-mannosaminyl-1,4-N-acetyl-D- glucosaminyldiphosphoundecaprenol + 45 CDPglycerol <-> 45 CMP + 45 proton + Prenol-45n teichoic acid  (cytosol)

3. D-alanine-polyphosphoribitol ligase (ALAPGPL)
   45 D-alanine + 45 ATP + Prenol-45n teichoic acid -> 45 AMP + 45 Water + 45 Diphosphate + Prenol-45n teichoic acid-alanine substituted  (cytosol)

4. Teichoic acid D-alanine substituted export (TECAAE)
   Peptidoglycan polymer (n-1 subunits) + Prenol-45n teichoic acid-alanine substituted <-> glycerol teichoic acid (n=45), linked, D-ala substituted + Undecaprenyl phosphate  (cytosol)
   Genes: unknown gene and g.207006.CDS.41

5. UDP-N-acetylglucosamine:undecaprenylphosphate N-acetylglucosamine -1-phosphate transferase (ACGAMT), EC 2.7.8.33
   UDP-N-acetyl-alpha-D-glucosamine(2-) + Undecaprenyl phosphate -> UMP + Undecaprenyl diphospho N-acetyl-glucosamine  (cytosol)
   Genes: g.207006.CDS.46

6. Minor teichoic acid synthesis (n=30) (TECA4S)
   Water + 30 UDP-N-acetyl-D-galactosamine(2-) + 30 UDPglucose <-> minor teichoic acid (acetylgalactosamine glucose phosphate, n=30) + 30 UDP + 30 UMP  (cytosol)

7. phospho-N-acetylmuramoyl-pentapeptide-transferase (gamma-glutamate) (PAPPT2), EC 2.7.8.13
   UDP-N-acetylmuramoyl-L-alanyl-gamma-D-glutamyl-L-lysyl-D-alanyl-D-alanine + Undecaprenyl phosphate -> Undecaprenyl-diphospho-N-acetylmuramoyl-L-alanyl-gamma-D-glutamyl-L-lysyl-D-alanyl-D-alanine + UMP  (cytosol)
   Genes: g.207006.CDS.1478

8. UDP-N-acetylglucosamine-N-acetylmuramyl-(pentapeptide)pyrophosphoryl-undecaprenol N-acetylglucosamine transferase (UAGPT2), EC 2.4.1.227
   Undecaprenyl-diphospho-N-acetylmuramoyl-L-alanyl-gamma-D-glutamyl-L-lysyl-D-alanyl-D-alanine + UDP-N-acetyl-alpha-D-glucosamine(2-) -> proton + Undecaprenyl-diphospho-N-acetylmuramoyl-(N-acetylglucosamine)-L-alanyl-gamma-D-glutamyl-L-lysyl-D-alanyl-D-alanine + UDP  (cytosol)
   Genes: g.207006.CDS.1139

9. glutamine synthetase (uaaGgla) (GLNSP2), EC 6.3.1.2
   ATP + Ammonium + Undecaprenyl-diphospho-N-acetylmuramoyl-(N-acetylglucosamine)-L-alanyl-gamma-D-glutamyl-L-lysyl-D-alanyl-D-alanine -> ADP + proton + hydrogenphosphate + Undecaprenyl-diphospho-N-acetylmuramoyl-(N-acetylglucosamine)-L-alanyl-D-isoglutaminyl-L-lysyl-D-alanyl-D-alanine  (cytosol)
   Genes: g.207006.CDS.1553 or g.207006.CDS.1991 or g.207006.CDS.1036

10. phospho-N-acetylmuramoyl-pentapeptide-transferase (meso-2,6-diaminopimelate) (PAPPT3), EC 2.7.8.13
   Undecaprenyl phosphate + UDP-N-acetylmuramoyl-L-alanyl-D-glutamyl-meso-2,6-diaminopimeloyl-D-alanyl-D-alanine -> Undecaprenyl-diphospho-N-acetylmuramoyl-L-alanyl-D-glutamyl-meso-2,6-diaminopimeloyl-D-alanyl-D-alanine + UMP  (cytosol)
   Genes: g.207006.CDS.1478

11. UDP-N-acetylglucosamine-N-acetylmuramyl-(pentapeptide)pyrophosphoryl-undecaprenol N-acetylglucosamine transferase (UAGPT3), EC 2.4.1.227
   UDP-N-acetyl-alpha-D-glucosamine(2-) + Undecaprenyl-diphospho-N-acetylmuramoyl-L-alanyl-D-glutamyl-meso-2,6-diaminopimeloyl-D-alanyl-D-alanine -> proton + Undecaprenyl-diphospho-N-acetylmuramoyl-(N-acetylglucosamine)-L-ala-D-glu-meso-2,6-diaminopimeloyl-D-ala-D-ala + UDP  (cytosol)
   Genes: g.207006.CDS.1139

12. glutamine synthetase (uaagmda) (GLNSP3), EC 6.3.1.2
   ATP + Ammonium + Undecaprenyl-diphospho-N-acetylmuramoyl-(N-acetylglucosamine)-L-ala-D-glu-meso-2,6-diaminopimeloyl-D-ala-D-ala -> ADP + proton + hydrogenphosphate + Undecaprenyl-diphospho-N-acetylmuramoyl-(N-acetylglucosamine)-L-alanyl-D-glutaminyl-meso-2,6-diaminopimeloyl-D-alanyl-D-alanine  (cytosol)
   Genes: g.207006.CDS.1553 or g.207006.CDS.1991 or g.207006.CDS.1036

13. Peptidoglycan subunit synthesis (PEPGLY)
   Peptidoglycan polymer (n-1 subunits) + proton + Undecaprenyl-diphospho-N-acetylmuramoyl-(N-acetylglucosamine)-L-ala-D-glu-meso-2,6-diaminopimeloyl-D-ala-D-ala -> Peptidoglycan polymer (n subunits) + Carbon dioxide + Undecaprenyl diphosphate  (cytosol)
   Genes: g.207006.CDS.887 or g.207006.CDS.1689

14. undecaprenyl-diphosphatase (UDCPDP), EC 3.6.1.27
   Water + Undecaprenyl diphosphate -> proton + hydrogenphosphate + Undecaprenyl phosphate  (cytosol)

15. Teichoic acid glucose substituted export (TECAGE)
   Peptidoglycan polymer (n-1 subunits) + Prenol-45n teichoic acid-glucose substituted <-> glycerol teichoic acid (n=45), linked, glucose substituted + Undecaprenyl phosphate  (cytosol)
   Genes: unknown gene and g.207006.CDS.41

16. Teichoic acid unsubstituted export (TECAUE)
   Peptidoglycan polymer (n-1 subunits) + Prenol-45n teichoic acid <-> glycerol teichoic acid (n=45), linked, unsubstituted + Undecaprenyl phosphate  (cytosol)
   Genes: g.207006.CDS.41 and unknown gene

17. Polyglycerol-phosphate alpha-glucosyltransferase (PGPGT)
   Prenol-45n teichoic acid + 45 UDPglucose <-> 45 proton + Prenol-45n teichoic acid-glucose substituted + 45 UDP  (cytosol)

18. Ethanolamine ammonia-lyase (ETHAAL), EC 4.3.1.7
   Ethanolamine -> Acetaldehyde + Ammonium  (cytosol)
   Genes: g.207006.CDS.817

19. glucosamine-1-phosphate N-acetyltransferase (G1PACT), EC 2.3.1.157
   Acetyl-CoA + D-Glucosamine 1-phosphate -> N-Acetyl-D-glucosamine 1-phosphate + Coenzyme A + proton  (cytosol)
   Genes: g.207006.CDS.860 and g.207006.CDS.860

20. glutamine synthetase (uaaAgld) (GLNSP1), EC 6.3.1.2
   ATP + Ammonium + Undecaprenyl-diphospho-N-acetylmuramoyl-(N-acetylglucosamine)-L-alanyl-D-glutamyl-L-lysyl-D-alanyl-D-alanine -> ADP + proton + hydrogenphosphate + Undecaprenyl-diphospho-N-acetylmuramoyl-(N-acetylglucosamine)-L-alanyl-D-glutaminyl-L-lysyl-D-alanyl-D-alanine  (cytosol)
   Genes: g.207006.CDS.1036 or g.207006.CDS.1991 or g.207006.CDS.1553

21. isoheptadecanoyl-UDP-glucosyltransferase (monoglucosyl) (IHDUDPMG)
   1,2-Diisoheptadecanoyl-sn-glycerol + UDPglucose <-> proton + Monoglucosyl-1,2 diisoheptadecanoylglycerol + UDP  (cytosol)

22. isoheptadecanoyl-UDP-glucosyltransferase (diglucosyl) (IHDUDPG)
   Monoglucosyl-1,2 diisoheptadecanoylglycerol + UDPglucose <-> Diglucosyl-1,2 diisoheptadecanoylglycerol + proton + UDP  (cytosol)

23. isoheptadecanoyl-lipoteichoic acid synthesis (n=24), linked, unsubstituted (TECA1SI17), EC 2.7.8.12
   24 CDPglycerol + Diglucosyl-1,2 diisoheptadecanoylglycerol <-> 24 CMP + 24 proton + Isoheptadecanoyllipoteichoic acid (n=24), linked, unsubstituted  (cytosol)

24. Isoheptadecanoyl-lipoteichoic acid synthesis n=24 linked glucose substituted (TECA2SI17)
   Isoheptadecanoyllipoteichoic acid (n=24), linked, unsubstituted + 24 UDPglucose <-> 24 proton + Isoheptadecanoyllipoteichoic acid (n=24), linked, glucose substituted + 24 UDP  (cytosol)

25. Isoheptadecanoyl-lipoteichoic acid synthesis n=24 unlinked D-alanine substituted (TECA3SI17)
   24 D-alanine + 24 ATP + Isoheptadecanoyllipoteichoic acid (n=24), linked, unsubstituted -> 24 AMP + 24 Water + Isoheptadecanoyllipoteichoic acid (n=24), linked, D-alanine substituted + 24 Diphosphate  (cytosol)

26. isoheptadecanoyl-lipoteichoic acid synthesis (n=24), linked, N-acetylglucosamine substituted (TECA5SI17), EC 2.7.8.-
   Isoheptadecanoyllipoteichoic acid (n=24), linked, unsubstituted + 24 UDP-N-acetyl-alpha-D-glucosamine(2-) <-> 24 proton + Isoheptadecanoyllipoteichoic acid (n=24), linked, N-acetyl-D-glucosamine + 24 UDP  (cytosol)
   Genes: g.207006.CDS.46

27. phosphoglucosamine mutase (PGAMT), EC 5.4.2.10
   D-Glucosamine 1-phosphate <-> D-Glucosamine 6-phosphate  (cytosol)
   Genes: g.207006.CDS.350

28. Stearoyl-UDP-glucosyltransferase monoglucosyl (SUDPMGT)
   1,2-Diacyl-sn-glycerol (dioctadecanoyl, n-C18:0) + UDPglucose -> proton + Monoglucosyl-1,2 distearoylglycerol + UDP  (cytosol)

29. Stearoyl-UDP-glucosyltransferase diglucosyl (SUDPDGT)
   Monoglucosyl-1,2 distearoylglycerol + UDPglucose -> Diglucosyl-1,2 distearoylglycerol + proton + UDP  (cytosol)

30. stearoyl-lipoteichoic acid synthesis (n=24), linked, unsubstituted (TECA1S180), EC 2.7.8.12
   24 CDPglycerol + Diglucosyl-1,2 distearoylglycerol <-> 24 CMP + 24 proton + Stearoyllipoteichoic acid (n=24), linked, unsubstituted  (cytosol)

31. Stearoyl-lipoteichoic acsd synthesis n=24 linked glucose substituted (TECA2S180)
   Stearoyllipoteichoic acid (n=24), linked, unsubstituted + 24 UDPglucose <-> 24 proton + Stearoyllipoteichoic acid (n=24), linked, glucose substituted + 24 UDP  (cytosol)

32. Stearoyl-lipoteichoic acid synthesis n=24 unlinked D-alanine substituted (TECA3S180)
   24 D-alanine + 24 ATP + Stearoyllipoteichoic acid (n=24), linked, unsubstituted -> 24 AMP + 24 Water + 24 Diphosphate + Stearoyllipoteichoic acid (n=24), linked, D-alanine substituted  (cytosol)

33. stearoyl-lipoteichoic acid synthesis (n=24), linked, N-acetylglucosamine substituted (TECA5S180), EC 2.7.8.-
   Stearoyllipoteichoic acid (n=24), linked, unsubstituted + 24 UDP-N-acetyl-alpha-D-glucosamine(2-) <-> 24 proton + Stearoyllipoteichoic acid (n=24), linked, N-acetyl-D-glucosamine + 24 UDP  (cytosol)
   Genes: g.207006.CDS.46

34. DTDP-4-Dehydrorhamnose 3, 5-Epimerase (TDPDRE), EC 5.1.3.13
   dTDP-4-dehydro-6-deoxy-alpha-D-glucose(2-) -> dTDP-4-dehydro-6-deoxy-L-mannose(2-)  (cytosol)
   Genes: g.207006.CDS.874

35. anteisoheptadecanoyl-lipoteichoic acid synthesis (n=24), linked, unsubstituted (TECA1SAI17), EC 2.7.8.12
   24 CDPglycerol + Diglucosyl-1,2 dianteisoheptadecanoylglycerol <-> Anteisoheptadecanoyllipoteichoic acid (n=24), linked, unsubstituted + 24 CMP + 24 proton  (cytosol)

36. Anteisoheptadecanoyl-lipoteichoic acid synthesis n=24 linked glucose substituted (TECA2SAI17)
   Anteisoheptadecanoyllipoteichoic acid (n=24), linked, unsubstituted + 24 UDPglucose <-> Anteisoheptadecanoyllipoteichoic acid (n=24), linked, glucose substituted + 24 proton + 24 UDP  (cytosol)

37. Anteisoheptadecanoyl-lipoteichoic acid synthesis n=24 unlinked D-alanine substituted (TECA3SAI17)
   Anteisoheptadecanoyllipoteichoic acid (n=24), linked, unsubstituted + 24 D-alanine + 24 ATP -> Anteisoheptadecanoyllipoteichoic acid (n=24), linked, D-alanine substituted + 24 AMP + 24 Water + 24 Diphosphate  (cytosol)

38. anteisoheptadecanoyl-lipoteichoic acid synthesis (n=24), linked, N-acetylglucosamine substituted (TECA5SAI17), EC 2.7.8.-
   Anteisoheptadecanoyllipoteichoic acid (n=24), linked, unsubstituted + 24 UDP-N-acetyl-alpha-D-glucosamine(2-) <-> Anteisoheptadecanoyllipoteichoic acid (n=24), linked, N-acetyl-D-glucosamine + 24 proton + 24 UDP  (cytosol)
   Genes: g.207006.CDS.46

39. myristoyl-lipoteichoic acid synthesis (n=24), linked, N-acetylglucosamine substituted (TECA5S140), EC 2.7.8.-
   Myristoyllipoteichoic acid (n=24), linked, unsubstituted + 24 UDP-N-acetyl-alpha-D-glucosamine(2-) <-> 24 proton + Myristoyllipoteichoic acid (n=24), linked, N-acetyl-D-glucosamine + 24 UDP  (cytosol)
   Genes: g.207006.CDS.46

40. palmitoyl-lipoteichoic acid synthesis (n=24), linked, N-acetylglucosamine substituted (TECA5S160), EC 2.7.8.-
   Palmitoyllipoteichoic acid (n=24), linked, unsubstituted + 24 UDP-N-acetyl-alpha-D-glucosamine(2-) <-> 24 proton + Palmitoyllipoteichoic acid (n=24), linked, N-acetyl-D-glucosamine + 24 UDP  (cytosol)
   Genes: g.207006.CDS.46

41. anteisopentadecanoyl-lipoteichoic acid synthesis (n=24), linked, N-acetylglucosamine substituted (TECA5SAI15), EC 2.7.8.-
   Anteisopentadecanoyllipoteichoic acid (n=24), linked, unsubstituted + 24 UDP-N-acetyl-alpha-D-glucosamine(2-) <-> Anteisopentadecanoyllipoteichoic acid (n=24), linked, N-acetyl-D-glucosamine + 24 proton + 24 UDP  (cytosol)
   Genes: g.207006.CDS.46

42. isotetradecanoyl-lipoteichoic acid synthesis (n=24), linked, N-acetylglucosamine substituted (TECA5SI14), EC 2.7.8.-
   Isotetradecanoyllipoteichoic acid (n=24), linked, unsubstituted + 24 UDP-N-acetyl-alpha-D-glucosamine(2-) <-> 24 proton + Isotetradecanoyllipoteichoic acid (n=24), linked, N-acetyl-D-glucosamine + 24 UDP  (cytosol)
   Genes: g.207006.CDS.46

43. isopentadecanoyl-lipoteichoic acid synthesis (n=24), linked, N-acetylglucosamine substituted (TECA5SI15), EC 2.7.8.-
   Isopentadecanoyllipoteichoic acid (n=24), linked, unsubstituted + 24 UDP-N-acetyl-alpha-D-glucosamine(2-) <-> 24 proton + Isopentadecanoyllipoteichoic acid (n=24), linked, N-acetyl-D-glucosamine + 24 UDP  (cytosol)
   Genes: g.207006.CDS.46

44. isohexadecanoyl-lipoteichoic acid synthesis (n=24), linked, N-acetylglucosamine substituted (TECA5SI16), EC 2.7.8.-
   Isohexadecanoyllipoteichoic acid (n=24), linked, unsubstituted + 24 UDP-N-acetyl-alpha-D-glucosamine(2-) <-> 24 proton + Isohexadecanoyllipoteichoic acid (n=24), linked, N-acetyl-D-glucosamine + 24 UDP  (cytosol)
   Genes: g.207006.CDS.46

45. UDP-N-acetylenolpyruvoylglucosamine reductase (UAPGR), EC 1.1.1.158
   proton + Nicotinamide adenine dinucleotide phosphate - reduced + UDP-N-acetyl-3-O-(1-carboxyvinyl)-D-glucosamine -> Nicotinamide adenine dinucleotide phosphate + UDP-N-acetylmuramate  (cytosol)
   Genes: g.207006.CDS.1542

46. UDP-N-acetylmuramoyl-L-alanine synthetase (UAMAS), EC 6.3.2.8
   L-alanine + ATP + UDP-N-acetylmuramate -> ADP + proton + hydrogenphosphate + UDP-N-acetylmuramoyl-L-alanine  (cytosol)
   Genes: g.207006.CDS.981

47. UDP-N-acetylmuramoyl-L-alanyl-D-glutamate synthetase (UAMAGS), EC 6.3.2.9
   ATP + D-Glutamate + UDP-N-acetylmuramoyl-L-alanine -> ADP + proton + hydrogenphosphate + UDP-N-acetylmuramoyl-L-alanyl-D-glutamate  (cytosol)
   Genes: g.207006.CDS.1474

48. UDP-N-acetylmuramoyl-L-alanyl-D-glutamyl-meso-2,6-diaminopimelate synthetase (UAAGDS), EC 6.3.2.13
   meso-2,6-Diaminoheptanedioate + ATP + UDP-N-acetylmuramoyl-L-alanyl-D-glutamate -> ADP + proton + hydrogenphosphate + UDP-N-acetylmuramoyl-L-alanyl-D-gamma-glutamyl-meso-2,6-diaminopimelate  (cytosol)
   Genes: g.207006.CDS.1439

49. UDP-N-acetylmuramoyl-L-alanyl-D-glutamyl-meso-2,6-diaminopimeloyl-D-alanyl-D-alanine synthetase (UGMDDS), EC 6.3.2.15
   D-Alanyl-D-alanine + ATP + UDP-N-acetylmuramoyl-L-alanyl-D-gamma-glutamyl-meso-2,6-diaminopimelate -> ADP + proton + hydrogenphosphate + UDP-N-acetylmuramoyl-L-alanyl-D-glutamyl-meso-2,6-diaminopimeloyl-D-alanyl-D-alanine  (cytosol)
   Genes: g.207006.CDS.1613

50. Undecaprenyl diphosphate synthase (UDCPDPS), EC 2.5.1.31
   Farnesyl diphosphate + 8 Isopentenyl diphosphate -> 8 Diphosphate + Undecaprenyl diphosphate  (cytosol)

51. URFGTT, EC 2.1.1.-
   2-Octaprenyl-6-methoxy-1,4-benzoquinone + S-Adenosyl-L-methionine -> 2-Octaprenyl-3-methyl-6-methoxy-1,4-benzoquinone + S-Adenosyl-L-homocysteine + proton  (cytosol)
   Genes: g.207006.CDS.1609

Genes: g.207006.CDS.46, g.207006.CDS.1478, g.207006.CDS.817, g.207006.CDS.860, g.207006.CDS.1036, g.207006.CDS.1991, g.207006.CDS.1553, g.207006.CDS.887, g.207006.CDS.1689, g.207006.CDS.350, g.207006.CDS.874, g.207006.CDS.41, g.207006.CDS.1439, g.207006.CDS.1139, g.207006.CDS.1474, g.207006.CDS.981, g.207006.CDS.1542, g.207006.CDS.1613, g.207006.CDS.1609